Mitosis

Organism: Oryza glumaepatula
Source: Plant Reactome R-OGU-9640713; GO: mitotic cell cycle (GO:0000278)

Inferred computationally, by protein orthology, from the curated rice pathway; names of forms and residue numbers follow that pathway's proteins.

Part of: Cell cycle
Contains the pathways:
- G1 phase (followed by: G1/S transition)
- G1/S transition (followed by: S phase)
- S phase

Members (sub-pathways included) (61): FEN1, MCM7, OGLUM01G07650, OGLUM01G10720, OGLUM01G11010, OGLUM01G22350, OGLUM01G30360, OGLUM01G30650, OGLUM01G41620, OGLUM01G42820, OGLUM02G01650, OGLUM02G19730, OGLUM02G34030, OGLUM02G35560, OGLUM02G37200, OGLUM02G37640, OGLUM02G39340, OGLUM03G02220, OGLUM03G02910, OGLUM03G06230, OGLUM03G14520, OGLUM03G33070, OGLUM03G34640, OGLUM03G36720, OGLUM04G00590, OGLUM04G02690, OGLUM04G11850, OGLUM04G22090, OGLUM04G23200, OGLUM05G02930, OGLUM05G04190, OGLUM05G08620, OGLUM05G19910, OGLUM05G21220, OGLUM06G05860, OGLUM06G27120, OGLUM07G10630, OGLUM07G23090, OGLUM08G09190, OGLUM08G19130, OGLUM08G23260, OGLUM09G00840, OGLUM09G09080, OGLUM09G13740, OGLUM09G17260, OGLUM09G18550, OGLUM10G09040, OGLUM10G11120, OGLUM10G12770, OGLUM10G13870, OGLUM10G13960, OGLUM11G05140, OGLUM11G05360, OGLUM11G13240, OGLUM11G15270, OGLUM11G17000, OGLUM11G19140, OGLUM12G01950, OGLUM12G04270, OGLUM12G05390, OGLUM12G08540